A KEGG organism pathway
Organism: Marmota marmota marmota (Alpine marmot) (Eukaryotes > Animals > Mammals > Rodents)
Projected from a reference pathway through KEGG orthologs, so not all of it need apply to this organism.

Reaction sequence 1
1. AMP => IMP. AMP + H2O <=> IMP + Ammonia (R00181, EC 3.5.4.6). Catalysed by AMP deaminase: Ampd3 (107135644), Ampd1 (107156176), Ampd2 (107158608).
2. IMP => Inosine. IMP + H2O <=> Inosine + Orthophosphate (R01126, EC 3.1.3.5). Catalysed by 5'-nucleotidase: 107137479, 107139293, Nt5c1a (107141919), 107142750, Nt5c2 (107149852), Nt5dc4 (107154035), Nt5m (107157154), Nt5c (107157868); 5'-nucleotidase: Nt5e (107151605).
3. From the substrate of step 1: AMP => Adenosine. AMP + H2O <=> Adenosine + Orthophosphate (R00183, EC 3.1.3.5). Catalysed by 5'-nucleotidase: 107137479, 107139293, Nt5c1a, 107142750, Nt5c2, Nt5dc4, Nt5m, Nt5c; 5'-nucleotidase: Nt5e.
4. Adenosine => Inosine. Adenosine + H2O <=> Inosine + Ammonia (R01560, EC 3.5.4.4). Catalysed by purine-nucleoside/S-methyl-5'-thioadenosine phosphorylase / adenosine deaminase: 107141064; adenosine deaminase CECR1: Ada2 (107155030).
5. Inosine <=> Hypoxanthine. Inosine + Orthophosphate <=> Hypoxanthine + alpha-D-Ribose 1-phosphate (R01863, EC 2.4.2.1). Catalysed by purine-nucleoside phosphorylase: Pnp (107138262); purine-nucleoside/S-methyl-5'-thioadenosine phosphorylase / adenosine deaminase: 107141064.
6. Hypoxanthine => Xanthine. Hypoxanthine + NAD+ + H2O <=> Xanthine + NADH + H+ (R01768, EC 1.17.1.4). Catalysed by xanthine dehydrogenase/oxidase: Xdh (107137376). Alternatively: Hypoxanthine + Oxygen + H2O <=> Xanthine + Hydrogen peroxide (R01769, EC 1.17.3.2). Catalysed by xanthine dehydrogenase/oxidase: Xdh.
7. Xanthine => Urate. Xanthine + NAD+ + H2O <=> Urate + NADH + H+ (R02103, EC 1.17.1.4). Catalysed by xanthine dehydrogenase/oxidase: Xdh. Alternatively: Xanthine + H2O + Oxygen <=> Urate + Hydrogen peroxide (R02107, EC 1.17.3.2). Catalysed by xanthine dehydrogenase/oxidase: Xdh.

Reaction sequence 2
1. IMP => N6-(1,2-Dicarboxyethyl)-AMP. GTP + IMP + L-Aspartate <=> GDP + Orthophosphate + N6-(1,2-Dicarboxyethyl)-AMP (R01135, EC 6.3.4.4). Catalysed by adenylosuccinate synthase: Adss2 (107140470), Adss1 (107144930).
2. N6-(1,2-Dicarboxyethyl)-AMP => AMP. N6-(1,2-Dicarboxyethyl)-AMP <=> Fumarate + AMP (R01083, EC 4.3.2.2). Catalysed by adenylosuccinate lyase: 107145128, Adsl (107155860).
3. AMP <=> ADP. ATP + AMP <=> 2 ADP (R00127, EC 2.7.4.3). Catalysed by adenylate kinase: Ak4 (107141688), Ak2 (107141985), Ak5 (107146428), Ak7 (107150392), Ak1 (107152059), Ak8 (107152157), 107158348, 125619557; adenylate kinase: Ak6 (107139430), 125612050; adenylate/nucleoside-diphosphate kinase: Ak9 (107151906). Alternatively: Nucleoside triphosphate + AMP <=> NDP + ADP (R00333, EC 2.7.4.10). Catalysed by nucleoside-triphosphate--adenylate kinase: Ak3 (107148242).
4. ADP <=> ATP. ATP + NDP <=> ADP + Nucleoside triphosphate (R00331, EC 2.7.4.6). Catalysed by nucleoside-diphosphate kinase: Nme6 (107143525), Nme4 (107146788), Nme7 (107147405), Nme2 (107150435), 107154553; adenylate/nucleoside-diphosphate kinase: Ak9.

Reaction sequence 3
1. IMP => Xanthosine 5'-phosphate. IMP + NAD+ + H2O <=> Xanthosine 5'-phosphate + NADH + H+ (R01130, EC 1.1.1.205). Catalysed by IMP dehydrogenase: Impdh2 (107143500), Impdh1 (107144524).
2. Xanthosine 5'-phosphate => GMP. ATP + Xanthosine 5'-phosphate + Ammonia <=> AMP + Diphosphate + GMP (R01230, EC 6.3.5.2). Catalysed by GMP synthase (glutamine-hydrolysing): Gmps (107143126). Alternatively: ATP + Xanthosine 5'-phosphate + L-Glutamine + H2O <=> AMP + Diphosphate + GMP + L-Glutamate (R01231, EC 6.3.5.2). Catalysed by GMP synthase (glutamine-hydrolysing): Gmps.
3. GMP <=> GDP. ATP + GMP <=> ADP + GDP (R00332, EC 2.7.4.8). Catalysed by guanylate kinase: Guk1 (107153238).
4. GDP <=> GTP. ATP + GDP <=> ADP + GTP (R00330, EC 2.7.4.6). Catalysed by nucleoside-diphosphate kinase: Nme6, Nme4, Nme7, Nme2, 107154553; adenylate/nucleoside-diphosphate kinase: Ak9.

Reaction sequence 4
1. GMP => Guanosine. GMP + H2O <=> Guanosine + Orthophosphate (R01227, EC 3.1.3.5). Catalysed by 5'-nucleotidase: 107137479, 107139293, Nt5c1a, 107142750, Nt5c2, Nt5dc4, Nt5m, Nt5c; 5'-nucleotidase: Nt5e.
2. Guanosine <=> Guanine. Guanosine + Orthophosphate <=> Guanine + alpha-D-Ribose 1-phosphate (R02147, EC 2.4.2.1). Catalysed by purine-nucleoside phosphorylase: Pnp; purine-nucleoside/S-methyl-5'-thioadenosine phosphorylase / adenosine deaminase: 107141064.
3. Guanine => Xanthine. Guanine + H2O <=> Xanthine + Ammonia (R01676, EC 3.5.4.3). Catalysed by guanine deaminase: Gda (107148278).
4. Xanthine => Urate. Reaction R02103 (Xdh), as in step 7 of reaction sequence 1. Alternatively: Reaction R02107 (Xdh), as in step 7 of reaction sequence 1.

Reaction sequence 5
1. ADP => dADP. dADP + Thioredoxin disulfide + H2O <=> Thioredoxin + ADP (R02017, EC 1.17.4.1). Catalysed by ribonucleoside-diphosphate reductase subunit M1: Rrm1 (107135576); ribonucleoside-diphosphate reductase subunit M2: Rrm2 (107137505), Rrm2b (107142842).
2. dADP <=> dATP. ATP + dADP <=> ADP + dATP (R01137, EC 2.7.4.6). Catalysed by nucleoside-diphosphate kinase: Nme6, Nme4, Nme7, Nme2, 107154553; adenylate/nucleoside-diphosphate kinase: Ak9.
3. New starting compound: GDP => dGDP. dGDP + Thioredoxin disulfide + H2O <=> GDP + Thioredoxin (R02019, EC 1.17.4.1). Catalysed by ribonucleoside-diphosphate reductase subunit M1: Rrm1; ribonucleoside-diphosphate reductase subunit M2: Rrm2, Rrm2b.
4. dGDP <=> dGTP. ATP + dGDP <=> ADP + dGTP (R01857, EC 2.7.4.6). Catalysed by nucleoside-diphosphate kinase: Nme6, Nme4, Nme7, Nme2, 107154553; adenylate/nucleoside-diphosphate kinase: Ak9.
5. New starting compound: CDP => dCDP. dCDP + Thioredoxin disulfide + H2O <=> Thioredoxin + CDP (R02024, EC 1.17.4.1). Catalysed by ribonucleoside-diphosphate reductase subunit M1: Rrm1; ribonucleoside-diphosphate reductase subunit M2: Rrm2, Rrm2b.
6. dCDP => dCTP. ATP + dCDP <=> ADP + dCTP (R02326, EC 2.7.4.6). Catalysed by nucleoside-diphosphate kinase: Nme6, Nme4, Nme7, Nme2, 107154553; adenylate/nucleoside-diphosphate kinase: Ak9.
7. New starting compound: UDP => dUDP. dUDP + Thioredoxin disulfide + H2O <=> Thioredoxin + UDP (R02018, EC 1.17.4.1). Catalysed by ribonucleoside-diphosphate reductase subunit M1: Rrm1; ribonucleoside-diphosphate reductase subunit M2: Rrm2, Rrm2b.
8. dUDP => dUTP. ATP + dUDP <=> ADP + dUTP (R02331, EC 2.7.4.6). Catalysed by nucleoside-diphosphate kinase: Nme6, Nme4, Nme7, Nme2, 107154553; adenylate/nucleoside-diphosphate kinase: Ak9.

Reaction sequence 6 (genes listed for only part of it)
1. 5-Phospho-alpha-D-ribose 1-diphosphate + L-Glutamine => 5-Phosphoribosylamine. Reaction R01072. No gene is listed for this step.
2. 5-Phosphoribosylamine => 5'-Phosphoribosylglycinamide. ATP + 5-Phosphoribosylamine + Glycine <=> ADP + Orthophosphate + 5'-Phosphoribosylglycinamide (R04144, EC 6.3.4.13). Catalysed by phosphoribosylamine--glycine ligase / phosphoribosylglycinamide formyltransferase / phosphoribosylformylglycinamidine cyclo-ligase: Gart (107136445).
3. 5'-Phosphoribosylglycinamide => 5'-Phosphoribosyl-N-formylglycinamide. 10-Formyltetrahydrofolate + 5'-Phosphoribosylglycinamide <=> Tetrahydrofolate + 5'-Phosphoribosyl-N-formylglycinamide (R04325, EC 2.1.2.2). Catalysed by phosphoribosylamine--glycine ligase / phosphoribosylglycinamide formyltransferase / phosphoribosylformylglycinamidine cyclo-ligase: Gart.
4. 5'-Phosphoribosyl-N-formylglycinamide => 2-(Formamido)-N1-(5'-phosphoribosyl)acetamidine. ATP + 5'-Phosphoribosyl-N-formylglycinamide + L-Glutamine + H2O <=> ADP + Orthophosphate + 2-(Formamido)-N1-(5'-phosphoribosyl)acetamidine + L-Glutamate (R04463, EC 6.3.5.3). Catalysed by phosphoribosylformylglycinamidine synthase: Pfas (107158027).
5. 2-(Formamido)-N1-(5'-phosphoribosyl)acetamidine => Aminoimidazole ribotide. ATP + 2-(Formamido)-N1-(5'-phosphoribosyl)acetamidine <=> ADP + Orthophosphate + Aminoimidazole ribotide (R04208, EC 6.3.3.1). Catalysed by phosphoribosylamine--glycine ligase / phosphoribosylglycinamide formyltransferase / phosphoribosylformylglycinamidine cyclo-ligase: Gart.
6. Aminoimidazole ribotide => 5-Carboxyamino-1-(5-phospho-D-ribosyl)imidazole. Reaction R07404. No gene is listed for this step.
7. 5-Carboxyamino-1-(5-phospho-D-ribosyl)imidazole <=> 1-(5-Phospho-D-ribosyl)-5-amino-4-imidazolecarboxylate. Reaction R07405. No gene is listed for this step.
  Alternative to steps 6-7: Aminoimidazole ribotide <=> 1-(5-Phospho-D-ribosyl)-5-amino-4-imidazolecarboxylate. 1-(5-Phospho-D-ribosyl)-5-amino-4-imidazolecarboxylate <=> Aminoimidazole ribotide + CO2 (R04209, EC 4.1.1.21). Catalysed by phosphoribosylaminoimidazole carboxylase / phosphoribosylaminoimidazole-succinocarboxamide synthase: Paics (107139249).
8. 1-(5-Phospho-D-ribosyl)-5-amino-4-imidazolecarboxylate <=> 1-(5'-Phosphoribosyl)-5-amino-4-(N-succinocarboxamide)-imidazole. ATP + 1-(5-Phospho-D-ribosyl)-5-amino-4-imidazolecarboxylate + L-Aspartate <=> ADP + Orthophosphate + 1-(5'-Phosphoribosyl)-5-amino-4-(N-succinocarboxamide)-imidazole (R04591, EC 6.3.2.6). Catalysed by phosphoribosylaminoimidazole carboxylase / phosphoribosylaminoimidazole-succinocarboxamide synthase: Paics.
9. 1-(5'-Phosphoribosyl)-5-amino-4-(N-succinocarboxamide)-imidazole <=> 1-(5'-Phosphoribosyl)-5-amino-4-imidazolecarboxamide. 1-(5'-Phosphoribosyl)-5-amino-4-(N-succinocarboxamide)-imidazole <=> Fumarate + 1-(5'-Phosphoribosyl)-5-amino-4-imidazolecarboxamide (R04559, EC 4.3.2.2). Catalysed by adenylosuccinate lyase: 107145128, Adsl.
10. 1-(5'-Phosphoribosyl)-5-amino-4-imidazolecarboxamide => 1-(5'-Phosphoribosyl)-5-formamido-4-imidazolecarboxamide. 10-Formyltetrahydrofolate + 1-(5'-Phosphoribosyl)-5-amino-4-imidazolecarboxamide <=> Tetrahydrofolate + 1-(5'-Phosphoribosyl)-5-formamido-4-imidazolecarboxamide (R04560, EC 2.1.2.3). Catalysed by phosphoribosylaminoimidazolecarboxamide formyltransferase / IMP cyclohydrolase: Atic (107138668).
11. 1-(5'-Phosphoribosyl)-5-formamido-4-imidazolecarboxamide <=> IMP. IMP + H2O <=> 1-(5'-Phosphoribosyl)-5-formamido-4-imidazolecarboxamide (R01127, EC 3.5.4.10). Catalysed by phosphoribosylaminoimidazolecarboxamide formyltransferase / IMP cyclohydrolase: Atic.

Reaction sequence 7 (genes listed for only part of it)
1. Xanthine => Urate. Reaction R02103 (Xdh), as in step 7 of reaction sequence 1. Alternatively: Reaction R02107 (Xdh), as in step 7 of reaction sequence 1.
2. Urate => 5-Hydroxyisourate. Urate + Oxygen + H2O <=> 5-Hydroxyisourate + Hydrogen peroxide (R02106, EC 1.7.3.3). Catalysed by urate oxidase: 107158292.
3. 5-Hydroxyisourate => 5-Hydroxy-2-oxo-4-ureido-2,5-dihydro-1H-imidazole-5-carboxylate. 5-Hydroxyisourate + H2O <=> 5-Hydroxy-2-oxo-4-ureido-2,5-dihydro-1H-imidazole-5-carboxylate (R06601, EC 3.5.2.17). Catalysed by 5-hydroxyisourate hydrolase: 107143060, 107150795.
4. 5-Hydroxy-2-oxo-4-ureido-2,5-dihydro-1H-imidazole-5-carboxylate => (S)-Allantoin. 5-Hydroxy-2-oxo-4-ureido-2,5-dihydro-1H-imidazole-5-carboxylate <=> (S)-Allantoin + CO2 (R06604, EC 4.1.1.97). Catalysed by 2-oxo-4-hydroxy-4-carboxy-5-ureidoimidazoline decarboxylase: Urad (107140960).
5. (S)-Allantoin <=> Allantoate. Reaction R02425. No gene is listed for this step.
6. Allantoate <=> Urea. Allantoate + H2O <=> (S)-Ureidoglycolate + Urea (R02422, EC 3.5.3.4). Catalysed by allantoicase: Allc (107137159).

Further reactions
  D-Ribose 5-phosphate => 5-Phospho-alpha-D-ribose 1-diphosphate. ATP + D-Ribose 5-phosphate <=> AMP + 5-Phospho-alpha-D-ribose 1-diphosphate (R01049, EC 2.7.6.1). Catalysed by ribose-phosphate pyrophosphokinase: Prps2 (107144125), Prps1 (107152410), Prps1l1 (107152657).
  1-(5'-Phosphoribosyl)-5-amino-4-imidazolecarboxamide <=> 5-Amino-4-imidazolecarboxyamide. 1-(5'-Phosphoribosyl)-5-amino-4-imidazolecarboxamide + Diphosphate <=> 5-Amino-4-imidazolecarboxyamide + 5-Phospho-alpha-D-ribose 1-diphosphate (R04378, EC 2.4.2.7). Catalysed by adenine phosphoribosyltransferase: Aprt (107150821).
  Hypoxanthine => IMP. IMP + Diphosphate <=> Hypoxanthine + 5-Phospho-alpha-D-ribose 1-diphosphate (R01132, EC 2.4.2.8). Catalysed by hypoxanthine phosphoribosyltransferase: Hprt1 (107159565).
  Adenine <=> Deoxyadenosine. Deoxyadenosine + Orthophosphate <=> Adenine + 2-Deoxy-D-ribose 1-phosphate (R02557, EC 2.4.2.1). Catalysed by purine-nucleoside phosphorylase: Pnp.
  Deoxyadenosine => dAMP. ATP + Deoxyadenosine <=> ADP + dAMP (R02089, EC 2.7.1.76). Catalysed by deoxycitidine/deoxyadenosine/deoxyguanosine kinase: Dck (107158810).
  dAMP <=> dADP. ATP + dAMP <=> ADP + dADP (R01547, EC 2.7.4.3). Catalysed by adenylate kinase: Ak4, Ak2, Ak5, Ak7, Ak1, Ak8, 107158348, 125619557; adenylate kinase: Ak6, 125612050; adenylate/nucleoside-diphosphate kinase: Ak9.
  dAMP <=> Deoxyadenosine. dAMP + H2O <=> Deoxyadenosine + Orthophosphate (R02088, EC 3.1.3.5, 3.1.3.89). Catalysed by 5'-nucleotidase: 107137479, 107139293, Nt5c1a, 107142750, Nt5c2, Nt5dc4, Nt5m, Nt5c; 5'-deoxynucleotidase: Hddc2 (107155136); 5'-nucleotidase: Nt5e.
  Deoxyadenosine => Deoxyinosine. Deoxyadenosine + H2O <=> Deoxyinosine + Ammonia (R02556, EC 3.5.4.4). Catalysed by adenosine deaminase CECR1: Ada2.
  Deoxyinosine <=> Hypoxanthine. Deoxyinosine + Orthophosphate <=> Hypoxanthine + 2-Deoxy-D-ribose 1-phosphate (R02748, EC 2.4.2.1). Catalysed by purine-nucleoside phosphorylase: Pnp.
  Adenine => 8-Hydroxyadenine. Adenine + NAD+ + H2O <=> 8-Hydroxyadenine + NADH + H+ (R12987, EC 1.17.1.4). Catalysed by xanthine dehydrogenase/oxidase: Xdh.
  8-Hydroxyadenine => 2,8-Dihydroxyadenine. 8-Hydroxyadenine + NAD+ + H2O <=> 2,8-Dihydroxyadenine + NADH + H+ (R12988, EC 1.17.1.4). Catalysed by xanthine dehydrogenase/oxidase: Xdh.
  8-Hydroxyadenine => 2,8-Dihydroxyadenine. 8-Hydroxyadenine + H2O + Oxygen <=> 2,8-Dihydroxyadenine + Hydrogen peroxide (R12990, EC 1.17.3.2). Catalysed by xanthine dehydrogenase/oxidase: Xdh.
  Adenine => 8-Hydroxyadenine. Adenine + H2O + Oxygen <=> 8-Hydroxyadenine + Hydrogen peroxide (R12989, EC 1.17.3.2). Catalysed by xanthine dehydrogenase/oxidase: Xdh.
  AMP <=> Adenine. AMP + Diphosphate <=> Adenine + 5-Phospho-alpha-D-ribose 1-diphosphate (R00190, EC 2.4.2.7). Catalysed by adenine phosphoribosyltransferase: Aprt.
  Adenosine <=> AMP. ATP + Adenosine <=> ADP + AMP (R00185, EC 2.7.1.20). Catalysed by adenosine kinase: Adk (107158151).
  Adenosine <=> Adenine. Adenosine + Orthophosphate <=> Adenine + alpha-D-Ribose 1-phosphate (R01561, EC 2.4.2.1). Catalysed by purine-nucleoside phosphorylase: Pnp; purine-nucleoside/S-methyl-5'-thioadenosine phosphorylase / adenosine deaminase: 107141064.
  Xanthine => Xanthosine 5'-phosphate. Xanthosine 5'-phosphate + Diphosphate <=> Xanthine + 5-Phospho-alpha-D-ribose 1-diphosphate (R02142, EC 2.4.2.8). Catalysed by hypoxanthine phosphoribosyltransferase: Hprt1.
  Xanthosine 5'-phosphate => Xanthosine. Xanthosine 5'-phosphate + H2O <=> Xanthosine + Orthophosphate (R02719, EC 3.1.3.5). Catalysed by 5'-nucleotidase: 107137479, 107139293, Nt5c1a, 107142750, Nt5c2, Nt5dc4, Nt5m, Nt5c; 5'-nucleotidase: Nt5e.
  Xanthosine <=> Xanthine. Xanthosine + Orthophosphate <=> Xanthine + alpha-D-Ribose 1-phosphate (R02297, EC 2.4.2.1). Catalysed by purine-nucleoside phosphorylase: Pnp.
  ADP => AMP. ADP + H2O <=> AMP + Orthophosphate (R00122, EC 3.6.1.5). Catalysed by apyrase: Entpd3 (107145477), 107149751, 107149929, Entpd8 (107159203).
  P1,P4-Bis(5'-adenosyl)tetraphosphate => ATP. P1,P4-Bis(5'-adenosyl)tetraphosphate + H2O <=> ATP + AMP (R00184, EC 3.6.1.17). Catalysed by bis(5'-nucleosidyl)-tetraphosphatase: Nudt2 (107147842).
  ATP => ADP. ATP + H2O <=> ADP + Orthophosphate (R00086, EC 3.6.1.15, 3.6.1.5, 3.6.1.-). Catalysed by adenosinetriphosphatase: 107159114; apyrase: Entpd3, 107149751, 107149929, Entpd8; nucleoside-triphosphatase: Ntpcr (107157912).
  ATP => AMP. ATP + H2O <=> AMP + Diphosphate (R00087, EC 3.6.1.9). Catalysed by ectonucleotide pyrophosphatase/phosphodiesterase family member 1/3: Enpp3 (107155415), Enpp1 (107155437).
  ATP => 3',5'-Cyclic AMP. ATP <=> 3',5'-Cyclic AMP + Diphosphate (R00089, EC 4.6.1.1). Catalysed by adenylate cyclase 1: Adcy1 (107146235); adenylate cyclase 2: Adcy2 (107146314); adenylate cyclase 3: Adcy3 (107137043); adenylate cyclase 4: Adcy4 (107147463); adenylate cyclase 5: Adcy5 (107143106); adenylate cyclase 6: Adcy6 (107148587); adenylate cyclase 7: Adcy7 (107144878); adenylate cyclase 8: Adcy8 (107143016); adenylate cyclase 9: Adcy9 (107146665); adenylate cyclase 10: Adcy10 (107147421).
  3',5'-Cyclic AMP => AMP. 3',5'-Cyclic AMP + H2O <=> AMP (R00191, EC 3.1.4.17, 3.1.4.53). Catalysed by cAMP-specific phosphodiesterase 4: Pde4b (107141681), Pde4c (107145063), Pde4a (107145179), Pde4d (107151871); cGMP-inhibited 3',5'-cyclic phosphodiesterase B: Pde3b (107158110); dual 3',5'-cyclic-AMP and -GMP phosphodiesterase 11: Pde11a (107138506); calcium/calmodulin-dependent 3',5'-cyclic nucleotide phosphodiesterase: Pde1a (107138523), Pde1c (107146155), Pde1b (107148831); cGMP-dependent 3',5'-cyclic phosphodiesterase: Pde2a (107135549); high affinity cAMP-specific 3',5'-cyclic phosphodiesterase 7: Pde7a (107142422), Pde7b (107152235); high affinity cAMP-specific and IBMX-insensitive 3',5'-cyclic phosphodiesterase 8: Pde8a (107148396), Pde8b (107152301); cAMP and cAMP-inhibited cGMP 3',5'-cyclic phosphodiesterase 10: Pde10a (107153163); cGMP-inhibited 3',5'-cyclic phosphodiesterase A: Pde3a (107152764).
  GMP => IMP. IMP + Ammonia + NADP+ <=> GMP + NADPH + H+ (R01134, EC 1.7.1.7). Catalysed by GMP reductase: Gmpr2 (107147651), Gmpr (107149382).
  Guanine => GMP. GMP + Diphosphate <=> Guanine + 5-Phospho-alpha-D-ribose 1-diphosphate (R01229, EC 2.4.2.8). Catalysed by hypoxanthine phosphoribosyltransferase: Hprt1.
  GDP => GMP. GDP + H2O <=> GMP + Orthophosphate (R00328, EC 3.6.1.5, 3.6.1.6). Catalysed by apyrase: Entpd3, 107149751, 107149929, Entpd8; ectonucleoside triphosphate diphosphohydrolase 5/6: Entpd6 (107148494), Entpd5 (107149107); ectonucleoside triphosphate diphosphohydrolase 4: 107135256, Entpd4 (107153914).
  dGTP => dGMP. dGTP + H2O <=> dGMP + Diphosphate (R01855, EC 3.6.1.-). Catalysed by XTP/dITP diphosphohydrolase: Itpa (107139551).
  dGMP <=> Deoxyguanosine. dGMP + H2O <=> Deoxyguanosine + Orthophosphate (R01968, EC 3.1.3.5, 3.1.3.89). Catalysed by 5'-nucleotidase: 107137479, 107139293, Nt5c1a, 107142750, Nt5c2, Nt5dc4, Nt5m, Nt5c; 5'-deoxynucleotidase: Hddc2; 5'-nucleotidase: Nt5e.
  Deoxyguanosine <=> dGMP. ATP + Deoxyguanosine <=> ADP + dGMP (R01967, EC 2.7.1.113). Catalysed by deoxycitidine/deoxyadenosine/deoxyguanosine kinase: Dck; deoxyguanosine kinase: Dguok (107154209).
  dGMP <=> dGDP. ATP + dGMP <=> ADP + dGDP (R02090, EC 2.7.4.8). Catalysed by guanylate kinase: Guk1.
  N6-Succino-2-amino-2'-deoxyadenylate => dZMP. N6-Succino-2-amino-2'-deoxyadenylate <=> dZMP + Fumarate (R12851, EC 4.3.2.2). Catalysed by adenylosuccinate lyase: 107145128, Adsl.
  dZMP => dZDP. dZMP + ATP <=> dZDP + ADP (R12852, EC 2.7.4.8). Catalysed by guanylate kinase: Guk1.
  dZDP => dZTP. dZDP + ATP <=> dZTP + ADP (R12853, EC 2.7.4.6). Catalysed by nucleoside-diphosphate kinase: Nme6, Nme4, Nme7, Nme2, 107154553.
  Deoxyguanosine <=> Guanine. Deoxyguanosine + Orthophosphate <=> Guanine + 2-Deoxy-D-ribose 1-phosphate (R01969, EC 2.4.2.1). Catalysed by purine-nucleoside phosphorylase: Pnp.
  GTP => GDP. GTP + H2O <=> GDP + Orthophosphate (R00335, EC 3.6.1.5). Catalysed by apyrase: Entpd3, 107149751, 107149929, Entpd8.
  GTP => GMP. GTP + H2O <=> GMP + Diphosphate (R00426, EC 3.6.1.9). Catalysed by ectonucleotide pyrophosphatase/phosphodiesterase family member 1/3: Enpp3, Enpp1.
  Guanosine 3'-diphosphate 5'-triphosphate <=> Guanosine 3',5'-bis(diphosphate). Guanosine 3'-diphosphate 5'-triphosphate + H2O <=> Guanosine 3',5'-bis(diphosphate) + Orthophosphate (R03409, EC 3.6.1.11). Catalysed by exopolyphosphatase: Prune1 (107156824).
  Guanosine 3',5'-bis(diphosphate) <=> GDP. Guanosine 3',5'-bis(diphosphate) + H2O <=> GDP + Diphosphate (R00336, EC 3.1.7.2). Catalysed by guanosine-3',5'-bis(diphosphate) 3'-pyrophosphohydrolase: Hddc3 (107148411).
  GTP => 3',5'-Cyclic GMP. GTP <=> 3',5'-Cyclic GMP + Diphosphate (R00434, EC 4.6.1.1, 4.6.1.2). Catalysed by adenylate cyclase 1: Adcy1; adenylate cyclase 2: Adcy2; adenylate cyclase 3: Adcy3; adenylate cyclase 4: Adcy4; adenylate cyclase 5: Adcy5; adenylate cyclase 6: Adcy6; adenylate cyclase 7: Adcy7; adenylate cyclase 8: Adcy8; adenylate cyclase 9: Adcy9; adenylate cyclase 10: Adcy10; guanylate cyclase soluble subunit alpha: Gucy1a1 (107141283), Gucy1a2 (107145705); guanylate cyclase soluble subunit beta: 107140796, Gucy1b1 (107141284); heat-stable enterotoxin receptor: Gucy2c (107152688); guanylate cyclase 2D/E: 107156799, Gucy2d (107158019); guanylate cyclase 2F: Gucy2f (107152442); atrial natriuretic peptide receptor 1: Npr1 (107156770); atrial natriuretic peptide receptor 2: Npr2 (107147801).
  3',5'-Cyclic GMP => GMP. 3',5'-Cyclic GMP + H2O <=> GMP (R01234, EC 3.1.4.17, 3.1.4.35). Catalysed by rod cGMP-specific 3',5'-cyclic phosphodiesterase subunit alpha: Pde6a (107142639); cGMP-inhibited 3',5'-cyclic phosphodiesterase B: Pde3b; dual 3',5'-cyclic-AMP and -GMP phosphodiesterase 11: Pde11a; calcium/calmodulin-dependent 3',5'-cyclic nucleotide phosphodiesterase: Pde1a, Pde1c, Pde1b; rod cGMP-specific 3',5'-cyclic phosphodiesterase subunit beta: Pde6b (107139058); cone cGMP-specific 3',5'-cyclic phosphodiesterase subunit alpha': Pde6c (107154412); retinal rod rhodopsin-sensitive cGMP 3',5'-cyclic phosphodiesterase subunit delta: Pde6d (107138790); retinal rod rhodopsin-sensitive cGMP 3',5'-cyclic phosphodiesterase subunit gamma: Pde6g (107157703); retinal cone rhodopsin-sensitive cGMP 3',5'-cyclic phosphodiesterase subunit gamma: Pde6h (107152795); high affinity cGMP-specific 3',5'-cyclic phosphodiesterase 9: Pde9a (107136508); cGMP-specific 3',5'-cyclic phosphodiesterase: Pde5a (107160621); cGMP-dependent 3',5'-cyclic phosphodiesterase: Pde2a; cAMP and cAMP-inhibited cGMP 3',5'-cyclic phosphodiesterase 10: Pde10a; cGMP-inhibited 3',5'-cyclic phosphodiesterase A: Pde3a.
  GTP => P1,P4-Bis(5'-guanosyl) tetraphosphate. P1,P4-Bis(5'-guanosyl) tetraphosphate + H2O <=> GTP + GMP (R01232, EC 3.6.1.17). Catalysed by bis(5'-nucleosidyl)-tetraphosphatase: Nudt2.
  P1,P3-Bis(5'-adenosyl) triphosphate => ADP. P1,P3-Bis(5'-adenosyl) triphosphate + H2O <=> ADP + AMP (R00187, EC 3.6.1.29). Catalysed by bis(5'-adenosyl)-triphosphatase: Fhit (107149709); ectonucleotide pyrophosphatase/phosphodiesterase family member 4: Enpp4 (107143968).
  ITP => IDP. ITP + H2O <=> IDP + Orthophosphate (R00719, EC 3.6.1.5). Catalysed by apyrase: Entpd3, 107149751, 107149929, Entpd8.
  IDP <=> ITP. ATP + IDP <=> ADP + ITP (R00722, EC 2.7.4.6). Catalysed by nucleoside-diphosphate kinase: Nme6, Nme4, Nme7, Nme2, 107154553; adenylate/nucleoside-diphosphate kinase: Ak9.
  ITP => IMP. ITP + H2O <=> IMP + Diphosphate (R00720, EC 3.6.1.66). Catalysed by XTP/dITP diphosphohydrolase: Itpa.
  IDP => IMP. IDP + H2O <=> IMP + Orthophosphate (R00961, EC 3.6.1.5, 3.6.1.6, 3.6.1.64). Catalysed by apyrase: Entpd3, 107149751, 107149929, Entpd8; ectonucleoside triphosphate diphosphohydrolase 5/6: Entpd6, Entpd5; ectonucleoside triphosphate diphosphohydrolase 4: 107135256, Entpd4; U8 snoRNA-decapping enzyme: 107143162, 107143400.
  ADP-ribose => D-Ribose 5-phosphate. ADP-ribose + H2O <=> AMP + D-Ribose 5-phosphate (R01054, EC 3.6.1.13, 3.6.1.53). Catalysed by manganese-dependent ADP-ribose/CDP-alcohol diphosphatase: Adprm (107158046); ADP-ribose diphosphatase / 8-oxo-dGDP phosphatase / ADP-D-ribose pyrophosphorylase: Nudt5 (107150240); ADP-ribose diphosphatase: Nudt9 (107153642), 107154426.
  alpha-D-Ribose 1-phosphate <=> D-Ribose 5-phosphate (R01057, EC 5.4.2.2, 5.4.2.7). Catalysed by phosphoglucomutase: Pgm1 (107141691); phosphoglucomutase / phosphopentomutase: Pgm2 (107139174).
  P1,P4-Bis(5'-xanthosyl) tetraphosphate => XTP. P1,P4-Bis(5'-xanthosyl) tetraphosphate + H2O <=> XTP + Xanthosine 5'-phosphate (R02805, EC 3.6.1.17). Catalysed by bis(5'-nucleosidyl)-tetraphosphatase: Nudt2.
  XTP => Xanthosine 5'-phosphate. XTP + H2O <=> Xanthosine 5'-phosphate + Diphosphate (R02720, EC 3.6.1.66). Catalysed by XTP/dITP diphosphohydrolase: Itpa.
  dIDP <=> dITP. ATP + dIDP <=> ADP + dITP (R03530, EC 2.7.4.6). Catalysed by nucleoside-diphosphate kinase: Nme6, Nme4, Nme7, Nme2, 107154553; adenylate/nucleoside-diphosphate kinase: Ak9.
  dITP => 2'-Deoxyinosine 5'-phosphate. dITP + H2O <=> 2'-Deoxyinosine 5'-phosphate + Diphosphate (R03531, EC 3.6.1.66). Catalysed by XTP/dITP diphosphohydrolase: Itpa.
  dIDP => 2'-Deoxyinosine 5'-phosphate. dIDP + H2O <=> 2'-Deoxyinosine 5'-phosphate + Orthophosphate (R10235, EC 3.6.1.64). Catalysed by U8 snoRNA-decapping enzyme: 107143162, 107143400.
  Sulfate => Adenylyl sulfate. ATP + Sulfate <=> Diphosphate + Adenylyl sulfate (R00529, EC 2.7.7.4). Catalysed by 3'-phosphoadenosine 5'-phosphosulfate synthase: Papss1 (107141373), Papss2 (107153338).
  Adenylyl sulfate => 3'-Phosphoadenylyl sulfate. ATP + Adenylyl sulfate <=> ADP + 3'-Phosphoadenylyl sulfate (R00509, EC 2.7.1.25). Catalysed by 3'-phosphoadenosine 5'-phosphosulfate synthase: Papss1, Papss2.

Compounds on the reference map, across all species
ATP; ADP; CO2; Ammonia; AMP; GDP; Glycine; DNA; GTP; RNA; Glyoxylate; 3'-Phosphoadenylyl sulfate; Adenosine 3',5'-bisphosphate; Sulfate; L-Glutamine; ITP; Urea; IDP; D-Ribose 5-phosphate; 5-Phospho-alpha-D-ribose 1-diphosphate; IMP; dATP; GMP; Adenine; Carbamoyl phosphate; dADP; Oxalate; Adenosine; Adenylyl sulfate; Guanine; Hypoxanthine; dGTP; HCO3-; Inosine; ADP-ribose; Deoxyguanosine; dAMP; dGDP; dGMP; Urate; Xanthine; Guanosine; Allantoate; Deoxyadenosine; 3',5'-Cyclic AMP; (S)-Ureidoglycolate; alpha-D-Ribose 1-phosphate; Xanthosine 5'-phosphate; XTP; Oxalureate; 3',5'-Cyclic GMP; Guanosine 3',5'-bis(diphosphate); P1,P4-Bis(5'-adenosyl)tetraphosphate; P1,P4-Bis(5'-guanosyl) tetraphosphate; dIDP; dITP; 3'-AMP; Oxamate; Xanthosine; (S)-Ureidoglycine; (R)(-)-Allantoin; (S)-Allantoin; 2',3'-Cyclic AMP; N-Formiminoglycine; 5-Phosphoribosylamine; Aminoimidazole ribotide; Adenosine tetraphosphate; Inosine 5'-tetraphosphate; N6-(1,2-Dicarboxyethyl)-AMP; 5'-Phosphoribosylglycinamide; 5-Amino-4-imidazolecarboxyamide; 5'-Phosphoribosyl-N-formylglycinamide; P1,P4-Bis(5'-xanthosyl) tetraphosphate; Guanosine 3'-diphosphate 5'-triphosphate; 2-(Formamido)-N1-(5'-phosphoribosyl)acetamidine; 1-(5'-Phosphoribosyl)-5-amino-4-imidazolecarboxamide; 1-(5'-Phosphoribosyl)-5-formamido-4-imidazolecarboxamide; 1-(5-Phospho-D-ribosyl)-5-amino-4-imidazolecarboxylate; 1-(5'-Phosphoribosyl)-5-amino-4-(N-succinocarboxamide)-imidazole; 5-Aminoimidazole; Deoxyinosine; Urate-3-ribonucleoside; 5-Ureido-4-imidazole carboxylate; 5-Amino-4-imidazole carboxylate; Acetyl adenylate; Guanosine 3'-phosphate; 2',3'-Cyclic GMP; Imidazolone; 2'-Deoxyinosine 5'-phosphate; P1,P3-Bis(5'-adenosyl) triphosphate; 5'-Benzoylphosphoadenosine; 5'-Butyrylphosphoinosine; 5-Hydroxyisourate; 5-Hydroxy-2-oxo-4-ureido-2,5-dihydro-1H-imidazole-5-carboxylate; 5-Carboxyamino-1-(5-phospho-D-ribosyl)imidazole; N6-Succino-2-amino-2'-deoxyadenylate; dZMP; dZDP; dZTP; 8-Hydroxyadenine; 2,8-Dihydroxyadenine

The pathway described above: Purine metabolism - Marmota marmota marmota (Alpine marmot)
KEGG pathway mmma00230
Class: Metabolism > Nucleotide metabolism

Modules complete in this genome
  Adenine ribonucleotide biosynthesis, IMP => ADP,ATP (M00049)
  Guanine ribonucleotide biosynthesis, IMP => GDP,GTP (M00050)
  Deoxyribonucleotide biosynthesis, ADP/GDP/CDP/UDP => dATP/dGTP/dCTP/dUTP (M00053)
  PRPP biosynthesis, ribose-5P => PRPP (M00005)
  Guanine ribonucleotide degradation, GMP => Urate (M00959)
  Adenine ribonucleotide degradation, AMP => Urate (M00958)

Related pathways
  Pentose phosphate pathway; Arginine biosynthesis; Alanine, aspartate and glutamate metabolism; Glycine, serine and threonine metabolism; Histidine metabolism; Glyoxylate and dicarboxylate metabolism; Thiamine metabolism; Riboflavin metabolism; Folate biosynthesis
